Pathway: DNA replication - Siansivirga zeaxanthinifaciens
KEGG pathway sze03030
Organism: Siansivirga zeaxanthinifaciens (Prokaryotes > Bacteria > Bacteroidota > Siansivirga)
Projected from a reference pathway through KEGG orthologs, so not all of it need apply to this organism.
Only part of this genome's gene assignments is listed here.
Class: Genetic Information Processing > Replication and repair

Genes:
* AW14_13880: DNA ligase [K01972; EC 6.5.1.2]
* AW14_14075: DNA helicase [K02314; EC 5.6.2.3]
* AW14_06300: DNA primase [K02316; EC 2.7.7.101]
* AW14_05295: DNA polymerase I [K02335; EC 2.7.7.7]
* AW14_02090: DNA polymerase III subunit alpha [K02337; EC 2.7.7.7]
* AW14_10110: DNA polymerase III subunit beta [K02338; EC 2.7.7.7]
* AW14_11315: DNA polymerase III subunit delta [K02340; EC 2.7.7.7]
* AW14_03760: DNA polymerase III subunit delta' [K02341; EC 2.7.7.7]
* AW14_07060: DNA polymerase III subunit epsilon [K02342; EC 2.7.7.7]
* AW14_10175: DNA polymerase III subunit epsilon [K02342; EC 2.7.7.7]
* AW14_10815: exonuclease [K02342; EC 2.7.7.7]
* AW14_11255: DNA polymerase III subunit gamma/tau [K02343; EC 2.7.7.7]
* AW14_04745: ribonuclease H [K03469; EC 3.1.26.4]
* AW14_06525: ribonuclease H [K03469; EC 3.1.26.4]
* AW14_00340: ribonuclease HII [K03470; EC 3.1.26.4]
